EMBL GEMs Pseudovibrio axinellae DSM 24994: genome-scale metabolic model of Pseudovibrio axinellae DSM 24994
Built automatically with CarveMe from the RefSeq genome (Machado et al. 2018, PMID 30192979).

The model has 1757 reactions, 1235 metabolites and 974 genes. Metabolites by compartment: cytosol 854, periplasm 206, extracellular space 175.
The model file names no subsystems; reactions are grouped by the subsystem or pathway that their identifiers have in BiGG, VMH, KEGG or MetaCyc, so a group may be only a fragment of its pathway.

Subsystems (reactions, genes):
- Exchange and demand reactions: 179, 0
- Cofactor and Prosthetic Group Biosynthesis: 140, 124
- Glycerophospholipid metabolism: 137, 24
- Transport, Inner Membrane: 130, 98
- Cell Envelope Biosynthesis: 114, 49
- Nucleotide Salvage Pathway: 100, 66
- Alternate Carbon Metabolism: 90, 88
- Transport, Outer Membrane Porin: 83, 4
- Transport: 75, 95
- Membrane Lipid Metabolism: 58, 39
- Arginine and proline metabolism: 39, 37
- Inorganic Ion Transport and Metabolism: 31, 28
- Murein Recycling: 29, 23
- Oxidative Phosphorylation: 27, 31
- Transport, extracellular: 24, 20
- Purine and Pyrimidine Biosynthesis: 24, 24
- Transport, Outer Membrane: 23, 8
- Tyrosine, Tryptophan, and Phenylalanine Metabolism: 20, 25
- Reactions with no subsystem: 19, 15
- Glycolysis / Gluconeogenesis: 19, 22
- Valine, leucine, and isoleucine metabolism: 18, 20
- Lysine metabolism: 16, 12
- Methionine Metabolism: 15, 11
- Histidine metabolism: 14, 16
- PHAs Metabolism: 14, 1
- Threonine and Lysine Metabolism: 13, 17
- Folate Metabolism: 12, 13
- Pentose phosphate pathway: 12, 10
- Murein Biosynthesis: 12, 8
- Pyruvate metabolism: 11, 15
- Amino acids and related molecules: 11, 9
- Citric Acid Cycle: 11, 13
- Cysteine Metabolism: 11, 20
- Lipopolysaccharide Biosynthesis / Recycling: 11, 10
- Nitrogen metabolism: 10, 11
- Membrane Metabolism: 10, 5
- 4 hydroxyphenylacetate catabolism: 7, 6
- Tyrosine metabolism: 7, 5
- Carbohydrates and related molecules: 7, 4
- Glycine and Serine Metabolism: 7, 13
- Nucleotides and nucleic acids: 6, 6
- Aromatic Compound degradation: 6, 5
- Anaplerotic Reactions: 6, 9
- Lipids: 5, 2
- Vitamins and Cofactor Biosynthesis: 5, 5
- Alanine and Aspartate Metabolism: 5, 9
- Aromatic Compounds Degradation, B Ketoadipate pathway: 4, 3
- TCA cycle: 4, 4
- Amino Acid Metabolism: 4, 5
- Methylglyoxal Metabolism: 4, 8
- Valine, leucine and isoleucine degradation: 4, 2
- Central Metabolism: 4, 7
- Glutamate metabolism: 4, 6
- Putative Transporters: 4, 3
- Aromatic Acid Breakdown: 3, 7
- Fatty Acid Degradation: 3, 6
- Lysine biosynthesis: 3, 2
- Nucleotide Metabolism: 3, 3
- Glycerolipid metabolism: 3, 3
- Glycine, serine and threonine metabolism: 3, 4
- Other Amino Acid Metabolism: 3, 5
- Polyprenyl Metabolism: 3, 2
- Fatty acid activation: 3, 5
- Fructose and mannose metabolism: 3, 3
- Glyoxylate and dicarboxylate metabolism: 3, 5
- Glycine, serine, alanine, and threonine metabolism: 3, 3
- Nucleotides: 2, 3
- Alternate Carbon and Nitrogen source, Amines and Polyamines Metabolism: 2, 2
- Secondary transporters: 2, 0
- Pyrimidine catabolism: 2, 1
- Riboflavin metabolism: 2, 3
- Fatty Acid Metabolism: 2, 1
- Galactose metabolism: 2, 0
- Glyoxylate Metabolism: 2, 1
- NAD Metabolism: 2, 2
- Biomass and maintenance functions: 2, 3
- Gluconeogenesis: 2, 1
- Respiration: 2, 2
- Glycogen and sucrose metabolism: 2, 1
- Benzoate degradation: 1, 2
- Propanoate metabolism: 1, 2
- Coenzymes and prosthetic groups: 1, 1
- Purine metabolism (De novo): 1, 2
- IMP Biosynthesis: 1, 2
- Stickland Reaction: 1, 1
- Redox Metabolism: 1, 1
- Cellulose Metabolism: 1, 0
- Folate biosynthesis: 1, 2
- Fatty acid synthesis: 1, 0
- Methane metabolism: 1, 6
- Phosphate and sulfur: 1, 0
- Membrane bioenergetics: 1, 0
- Respiratory chain: 1, 2
- One carbon pool by folate: 1, 2
- Butanoate metabolism: 1, 2
- Terpenoid backbone biosynthesis: 1, 1
- Channel-type facilitator: 1, 5
- Anaplerotic Pathway: 1, 0
- Starch and sucrose metabolism: 1, 1
- Inositol phosphate metabolism: 1, 1
- 1 2 Propanediol Catabolism: 1, 1
- Inositol Metabolism: 1, 1
- Nicotinate and nicotinamide metabolism: 1, 1
- Other: 1, 0
- Pyrimidine metabolism: 1, 1
- Glutathione metabolism: 1, 1
- Photorespiration/Glyoxylate Degredation: 1, 1
- Vitamin B6 metabolism: 1, 1
- Alternate Carbon source: 1, 0
- Oxidoreduction of electron transfer metabolites: 1, 1
- SUCC transport: 1, 1
- Energy Metabolism: 1, 1
- Cofactor and Prosthetic Group Metabolism: 1, 3
- ATP-driven transport: 1, 5
- Thiamine metabolism: 1, 1
- Tryptophan metabolism: 1, 3
- Aminosugar metabolism: 1, 1
- UREA CYCLE: 1, 3
- Transport, ABC system: 1, 5

Biomass reaction Biomass reaction: 0.000215957 10-Formyltetrahydrofolate + 0.497466 L-Alanine + 0.000215957 S-Adenosyl-L-methionine + 0.286451 L-Arginine + 0.233442 L-Asparagine + 0.233442 L-Aspartate + 52.4155 ATP + 0.00504062 Calcium + 0.00504062 Chloride + 0.000557809 Coenzyme A + 9.68419e-05 Co2+ + 0.129292 CTP + 0.000686609 Cu2+ + 0.0886878 L-Cysteine + 0.0253397 DATP + 0.0261638 DCTP + 0.0261638 DGTP + 0.0253397 DTTP + 0.000215957 Flavin adenine dinucleotide oxidized + 0.00650293 Fe2+ + 0.00756142 Fe3+ + 0.254849 L-Glutamine + 0.254849 L-Glutamate + 0.59329 Glycine + 0.208303 GTP + 47.0666 H2O + 0.0917461 L-Histidine + 0.281354 L-Isoleucine + 0.189029 Potassium + 0.436303 L-Leucine + 0.332324 L-Lysine + 0.148832 L-Methionine + 0.00840103 Magnesium + 0.000215957 5,10-Methylenetetrahydrofolate + 0.000669178 Mn2+ + 9.68419e-05 Menaquinol 8 + 0.00177318 Nicotinamide adenine dinucleotide + 0.000432883 Nicotinamide adenine dinucleotide phosphate + 0.179414 L-Phenylalanine + 0.214074 L-Proline + 0.000215957 Pyridoxal 5'-phosphate + 0.000215957 Riboflavin + 0.208977 L-Serine + 0.004201 Sulfate + 0.000215957 5,6,7,8-Tetrahydrofolate + 0.000215957 Thiamine diphosphate + 0.245675 L-Threonine + 0.0550478 L-Tryptophan + 0.133541 L-Tyrosine + 0.0968419 Undecaprenyl-diphospho-N-acetylmuramoyl-(N-acetylglucosamine)-L-ala-D-glu-meso-2,6-diaminopimeloyl-D-ala-D-ala + 0.139553 UTP + 0.409798 L-Valine + 0.000330231 Zinc => 52.2462 ADP + 52.2462 H+ + 52.242 Phosphate + 0.749462 Diphosphate